Pathway: Fatty acid biosynthesis - Sphaerobacter thermophilus
KEGG pathway sti00061
Organism: Sphaerobacter thermophilus (Prokaryotes > Bacteria > Thermomicrobiota > Sphaerobacter)
The steps and any description are KEGG's general ones. This genome's genes are matched to them by orthology.
Class: Metabolism > Lipid metabolism

Fatty acid biosynthesis, elongation (module M00083, complete in this genome)
(1) Acetyl-[acyl-carrier protein] + Malonyl-[acyl-carrier protein] => Acetoacetyl-[acp]. Acetyl-[acyl-carrier protein] + Malonyl-[acyl-carrier protein] <=> Acetoacetyl-[acp] + CO2 + Acyl-carrier protein (R04355, EC 2.3.1.179). Catalysed by 3-oxoacyl-[acyl-carrier-protein] synthase II: Sthe_0644, Sthe_1004, Sthe_1211, Sthe_2652.
(2) Acetoacetyl-[acp] <=> (3R)-3-Hydroxybutanoyl-[acyl-carrier protein]. (3R)-3-Hydroxybutanoyl-[acyl-carrier protein] + NADP+ <=> Acetoacetyl-[acp] + NADPH + H+ (R04533, EC 1.1.1.100). Catalysed by 3-oxoacyl-[acyl-carrier protein] reductase: Sthe_0201, Sthe_0290, Sthe_0375, Sthe_0394, Sthe_2845, Sthe_3439.
(3) (3R)-3-Hydroxybutanoyl-[acyl-carrier protein] <=> But-2-enoyl-[acyl-carrier protein]. (3R)-3-Hydroxybutanoyl-[acyl-carrier protein] <=> But-2-enoyl-[acyl-carrier protein] + H2O (R04428, EC 4.2.1.59). Catalysed by 3-hydroxyacyl-[acyl-carrier-protein] dehydratase: Sthe_1711.
(4) But-2-enoyl-[acyl-carrier protein] <=> Butyryl-[acp]. Butyryl-[acp] + NADP+ <=> But-2-enoyl-[acyl-carrier protein] + NADPH + H+ (R04430, EC 1.3.1.104). Catalysed by enoyl-[acyl-carrier protein] reductase III: Sthe_0993.
(5) Butyryl-[acp] + Malonyl-[acyl-carrier protein] => 3-Oxohexanoyl-[acp]. Butyryl-[acp] + Malonyl-[acyl-carrier protein] <=> 3-Oxohexanoyl-[acp] + CO2 + Acyl-carrier protein (R04952, EC 2.3.1.179). Catalysed by 3-oxoacyl-[acyl-carrier-protein] synthase II: Sthe_0644, Sthe_1004, Sthe_1211, Sthe_2652.
(6) 3-Oxohexanoyl-[acp] <=> (3R)-3-Hydroxyhexanoyl-[acyl-carrier protein]. (3R)-3-Hydroxyhexanoyl-[acyl-carrier protein] + NADP+ <=> 3-Oxohexanoyl-[acp] + NADPH + H+ (R04953, EC 1.1.1.100). Catalysed by 3-oxoacyl-[acyl-carrier protein] reductase: Sthe_0201, Sthe_0290, Sthe_0375, Sthe_0394, Sthe_2845, Sthe_3439.
(7) (3R)-3-Hydroxyhexanoyl-[acyl-carrier protein] <=> trans-Hex-2-enoyl-[acp]. (3R)-3-Hydroxyhexanoyl-[acyl-carrier protein] <=> trans-Hex-2-enoyl-[acp] + H2O (R04954, EC 4.2.1.59). Catalysed by 3-hydroxyacyl-[acyl-carrier-protein] dehydratase: Sthe_1711.
(8) trans-Hex-2-enoyl-[acp] <=> Hexanoyl-[acp]. Hexanoyl-[acp] + NADP+ <=> trans-Hex-2-enoyl-[acp] + NADPH + H+ (R04956, EC 1.3.1.104). Catalysed by enoyl-[acyl-carrier protein] reductase III: Sthe_0993.
(9) Hexanoyl-[acp] + Malonyl-[acyl-carrier protein] => 3-Oxooctanoyl-[acp]. Hexanoyl-[acp] + Malonyl-[acyl-carrier protein] <=> 3-Oxooctanoyl-[acp] + CO2 + Acyl-carrier protein (R04957, EC 2.3.1.179). Catalysed by 3-oxoacyl-[acyl-carrier-protein] synthase II: Sthe_0644, Sthe_1004, Sthe_1211, Sthe_2652.
(10) 3-Oxooctanoyl-[acp] <=> (3R)-3-Hydroxyoctanoyl-[acyl-carrier protein]. (3R)-3-Hydroxyoctanoyl-[acyl-carrier protein] + NADP+ <=> 3-Oxooctanoyl-[acp] + NADPH + H+ (R04536, EC 1.1.1.100). Catalysed by 3-oxoacyl-[acyl-carrier protein] reductase: Sthe_0201, Sthe_0290, Sthe_0375, Sthe_0394, Sthe_2845, Sthe_3439.
(11) (3R)-3-Hydroxyoctanoyl-[acyl-carrier protein] <=> trans-Oct-2-enoyl-[acp]. (3R)-3-Hydroxyoctanoyl-[acyl-carrier protein] <=> trans-Oct-2-enoyl-[acp] + H2O (R04537, EC 4.2.1.59). Catalysed by 3-hydroxyacyl-[acyl-carrier-protein] dehydratase: Sthe_1711.
(12) trans-Oct-2-enoyl-[acp] <=> Octanoyl-[acp]. Octanoyl-[acp] + NADP+ <=> trans-Oct-2-enoyl-[acp] + NADPH + H+ (R04959, EC 1.3.1.104). Catalysed by enoyl-[acyl-carrier protein] reductase III: Sthe_0993.
(13) Octanoyl-[acp] + Malonyl-[acyl-carrier protein] => 3-Oxodecanoyl-[acp]. Octanoyl-[acp] + Malonyl-[acyl-carrier protein] <=> 3-Oxodecanoyl-[acp] + CO2 + Acyl-carrier protein (R04960, EC 2.3.1.179). Catalysed by 3-oxoacyl-[acyl-carrier-protein] synthase II: Sthe_0644, Sthe_1004, Sthe_1211, Sthe_2652.
(14) 3-Oxodecanoyl-[acp] <=> (3R)-3-Hydroxydecanoyl-[acyl-carrier protein]. (3R)-3-Hydroxydecanoyl-[acyl-carrier protein] + NADP+ <=> 3-Oxodecanoyl-[acp] + NADPH (R04534, EC 1.1.1.100). Catalysed by 3-oxoacyl-[acyl-carrier protein] reductase: Sthe_0201, Sthe_0290, Sthe_0375, Sthe_0394, Sthe_2845, Sthe_3439.
(15) (3R)-3-Hydroxydecanoyl-[acyl-carrier protein] <=> trans-Dec-2-enoyl-[acp]. (3R)-3-Hydroxydecanoyl-[acyl-carrier protein] <=> trans-Dec-2-enoyl-[acp] + H2O (R04535, EC 4.2.1.59). Catalysed by 3-hydroxyacyl-[acyl-carrier-protein] dehydratase: Sthe_1711.
(16) trans-Dec-2-enoyl-[acp] <=> Decanoyl-[acp]. Decanoyl-[acp] + NADP+ <=> trans-Dec-2-enoyl-[acp] + NADPH + H+ (R04962, EC 1.3.1.104). Catalysed by enoyl-[acyl-carrier protein] reductase III: Sthe_0993.
(17) Decanoyl-[acp] + Malonyl-[acyl-carrier protein] => 3-Oxododecanoyl-[acp]. Decanoyl-[acp] + Malonyl-[acyl-carrier protein] <=> 3-Oxododecanoyl-[acp] + CO2 + Acyl-carrier protein (R04963, EC 2.3.1.179). Catalysed by 3-oxoacyl-[acyl-carrier-protein] synthase II: Sthe_0644, Sthe_1004, Sthe_1211, Sthe_2652.
(18) 3-Oxododecanoyl-[acp] <=> (3R)-3-Hydroxydodecanoyl-[acyl-carrier protein]. (3R)-3-Hydroxydodecanoyl-[acyl-carrier protein] + NADP+ <=> 3-Oxododecanoyl-[acp] + NADPH + H+ (R04964, EC 1.1.1.100). Catalysed by 3-oxoacyl-[acyl-carrier protein] reductase: Sthe_0201, Sthe_0290, Sthe_0375, Sthe_0394, Sthe_2845, Sthe_3439.
(19) (3R)-3-Hydroxydodecanoyl-[acyl-carrier protein] <=> trans-Dodec-2-enoyl-[acp]. (3R)-3-Hydroxydodecanoyl-[acyl-carrier protein] <=> trans-Dodec-2-enoyl-[acp] + H2O (R04965, EC 4.2.1.59). Catalysed by 3-hydroxyacyl-[acyl-carrier-protein] dehydratase: Sthe_1711.
(20) trans-Dodec-2-enoyl-[acp] <=> Dodecanoyl-[acyl-carrier protein]. Dodecanoyl-[acyl-carrier protein] + NADP+ <=> trans-Dodec-2-enoyl-[acp] + NADPH + H+ (R04725, EC 1.3.1.104). Catalysed by enoyl-[acyl-carrier protein] reductase III: Sthe_0993.
(21) Dodecanoyl-[acyl-carrier protein] + Malonyl-[acyl-carrier protein] => 3-Oxotetradecanoyl-[acp]. Dodecanoyl-[acyl-carrier protein] + Malonyl-[acyl-carrier protein] <=> 3-Oxotetradecanoyl-[acp] + CO2 + Acyl-carrier protein (R04726, EC 2.3.1.179). Catalysed by 3-oxoacyl-[acyl-carrier-protein] synthase II: Sthe_0644, Sthe_1004, Sthe_1211, Sthe_2652.
(22) 3-Oxotetradecanoyl-[acp] <=> (3R)-3-Hydroxytetradecanoyl-[acyl-carrier protein]. (3R)-3-Hydroxytetradecanoyl-[acyl-carrier protein] + NADP+ <=> 3-Oxotetradecanoyl-[acp] + NADPH + H+ (R04566, EC 1.1.1.100). Catalysed by 3-oxoacyl-[acyl-carrier protein] reductase: Sthe_0201, Sthe_0290, Sthe_0375, Sthe_0394, Sthe_2845, Sthe_3439.
(23) (3R)-3-Hydroxytetradecanoyl-[acyl-carrier protein] <=> trans-Tetradec-2-enoyl-[acp]. (3R)-3-Hydroxytetradecanoyl-[acyl-carrier protein] <=> trans-Tetradec-2-enoyl-[acp] + H2O (R04568, EC 4.2.1.59). Catalysed by 3-hydroxyacyl-[acyl-carrier-protein] dehydratase: Sthe_1711.
(24) trans-Tetradec-2-enoyl-[acp] <=> Tetradecanoyl-[acp]. Tetradecanoyl-[acp] + NADP+ <=> trans-Tetradec-2-enoyl-[acp] + NADPH + H+ (R04967, EC 1.3.1.104). Catalysed by enoyl-[acyl-carrier protein] reductase III: Sthe_0993.
(25) Tetradecanoyl-[acp] + Malonyl-[acyl-carrier protein] => 3-Oxohexadecanoyl-[acp]. Tetradecanoyl-[acp] + Malonyl-[acyl-carrier protein] <=> 3-Oxohexadecanoyl-[acp] + CO2 + Acyl-carrier protein (R04968, EC 2.3.1.179). Catalysed by 3-oxoacyl-[acyl-carrier-protein] synthase II: Sthe_0644, Sthe_1004, Sthe_1211, Sthe_2652.
(26) 3-Oxohexadecanoyl-[acp] <=> (3R)-3-Hydroxypalmitoyl-[acyl-carrier protein]. (3R)-3-Hydroxypalmitoyl-[acyl-carrier protein] + NADP+ <=> 3-Oxohexadecanoyl-[acp] + NADPH + H+ (R04543, EC 1.1.1.100). Catalysed by 3-oxoacyl-[acyl-carrier protein] reductase: Sthe_0201, Sthe_0290, Sthe_0375, Sthe_0394, Sthe_2845, Sthe_3439.
(27) (3R)-3-Hydroxypalmitoyl-[acyl-carrier protein] <=> trans-Hexadec-2-enoyl-[acp]. (3R)-3-Hydroxypalmitoyl-[acyl-carrier protein] <=> trans-Hexadec-2-enoyl-[acp] + H2O (R04544, EC 4.2.1.59). Catalysed by 3-hydroxyacyl-[acyl-carrier-protein] dehydratase: Sthe_1711.
(28) trans-Hexadec-2-enoyl-[acp] <=> Hexadecanoyl-[acp]. Hexadecanoyl-[acp] + NADP+ <=> trans-Hexadec-2-enoyl-[acp] + NADPH + H+ (R04970, EC 1.3.1.104). Catalysed by enoyl-[acyl-carrier protein] reductase III: Sthe_0993.

Fatty acid biosynthesis, initiation (module M00082, complete in this genome)
(1) Acetyl-CoA <=> Malonyl-CoA. ATP + Acetyl-CoA + HCO3- <=> ADP + Orthophosphate + Malonyl-CoA (R00742, EC 6.4.1.2). Catalysed by acetyl-CoA carboxylase, biotin carboxylase subunit: Sthe_0376, Sthe_2814; acetyl-CoA carboxylase carboxyl transferase subunit alpha: Sthe_1840; acetyl-CoA carboxylase carboxyl transferase subunit beta: Sthe_1839; acetyl-CoA carboxylase biotin carboxyl carrier protein: Sthe_0790, Sthe_2810, Sthe_2820; acetyl-CoA/propionyl-CoA/long-chain acyl-CoA carboxylase, biotin carboxylase, biotin carboxyl carrier protein: Sthe_2003.
(2) Malonyl-CoA => Malonyl-[acyl-carrier protein]. Malonyl-CoA + Acyl-carrier protein <=> CoA + Malonyl-[acyl-carrier protein] (R01626, EC 2.3.1.39). Catalysed by [acyl-carrier-protein] S-malonyltransferase: Sthe_0374, Sthe_2651.
(3) From the substrate of step 1: Acetyl-CoA => Acetyl-[acyl-carrier protein]. Reaction R01624. No gene is listed for this step.
(4) Acetyl-[acyl-carrier protein] + Malonyl-[acyl-carrier protein] => Acetoacetyl-[acp]. Reaction R04355 (Sthe_0644, Sthe_1004, Sthe_1211, Sthe_2652), as in step 1 of module M00083.
* Alternative to steps 3-4: Acetyl-CoA + Malonyl-[acyl-carrier protein] => Acetoacetyl-[acp]. Acetyl-CoA + Malonyl-[acyl-carrier protein] <=> Acetoacetyl-[acp] + CoA + CO2 (R10707, EC 2.3.1.180). Catalysed by 3-oxoacyl-[acyl-carrier-protein] synthase III: Sthe_0373.

Further reactions
* Hexadecanoic acid => Palmitoyl-CoA. ATP + Hexadecanoic acid + CoA <=> AMP + Palmitoyl-CoA + Diphosphate (R01280, EC 6.2.1.3). Catalysed by long-chain-fatty-acid---CoA ligase: Sthe_3006.
* Acyl-[acyl-carrier protein] + Malonyl-[acyl-carrier protein] => 3-Oxoacyl-[acyl-carrier protein]. Acyl-[acyl-carrier protein] + Malonyl-[acyl-carrier protein] <=> 3-Oxoacyl-[acyl-carrier protein] + CO2 + Acyl-carrier protein (R02768, EC 2.3.1.179). Catalysed by 3-oxoacyl-[acyl-carrier-protein] synthase II: Sthe_0644, Sthe_1004, Sthe_1211, Sthe_2652.
* 3-Oxoacyl-[acyl-carrier protein] <=> (3R)-3-Hydroxyacyl-[acyl-carrier protein]. (3R)-3-Hydroxyacyl-[acyl-carrier protein] + NADP+ <=> 3-Oxoacyl-[acyl-carrier protein] + NADPH + H+ (R02767, EC 1.1.1.100). Catalysed by 3-oxoacyl-[acyl-carrier protein] reductase: Sthe_0201, Sthe_0290, Sthe_0375, Sthe_0394, Sthe_2845, Sthe_3439.
* (3R)-3-Hydroxyacyl-[acyl-carrier protein] <=> trans-2,3-Dehydroacyl-[acyl-carrier protein]. (3R)-3-Hydroxyacyl-[acyl-carrier protein] <=> trans-2,3-Dehydroacyl-[acyl-carrier protein] + H2O (R10208, EC 4.2.1.59). Catalysed by 3-hydroxyacyl-[acyl-carrier-protein] dehydratase: Sthe_1711.
* trans-2,3-Dehydroacyl-[acyl-carrier protein] <=> Acyl-[acyl-carrier protein]. Acyl-[acyl-carrier protein] + NADP+ <=> trans-2,3-Dehydroacyl-[acyl-carrier protein] + NADPH + H+ (R01404, EC 1.3.1.104). Catalysed by enoyl-[acyl-carrier protein] reductase III: Sthe_0993.
* Hexadecanoyl-[acp] + Malonyl-[acyl-carrier protein] => 3-Oxostearoyl-[acp]. Hexadecanoyl-[acp] + Malonyl-[acyl-carrier protein] <=> 3-Oxostearoyl-[acp] + Acyl-carrier protein + CO2 (R07762, EC 2.3.1.179). Catalysed by 3-oxoacyl-[acyl-carrier-protein] synthase II: Sthe_0644, Sthe_1004, Sthe_1211, Sthe_2652.
* 3-Oxostearoyl-[acp] <=> (3R)-3-Hydroxyoctadecanoyl-[acyl-carrier protein]. 3-Oxostearoyl-[acp] + NADPH + H+ <=> (3R)-3-Hydroxyoctadecanoyl-[acyl-carrier protein] + NADP+ (R07763, EC 1.1.1.100). Catalysed by 3-oxoacyl-[acyl-carrier protein] reductase: Sthe_0201, Sthe_0290, Sthe_0375, Sthe_0394, Sthe_2845, Sthe_3439.
* (3R)-3-Hydroxyoctadecanoyl-[acyl-carrier protein] <=> (2E)-Octadecenoyl-[acp]. (3R)-3-Hydroxyoctadecanoyl-[acyl-carrier protein] <=> (2E)-Octadecenoyl-[acp] + H2O (R07764, EC 2.3.1.-, 4.2.1.-). Catalysed by 3-hydroxyacyl-[acyl-carrier-protein] dehydratase: Sthe_1711.
* Long-chain fatty acid => Long-chain acyl-CoA. ATP + Long-chain fatty acid + CoA <=> AMP + Diphosphate + Long-chain acyl-CoA (R00390, EC 6.2.1.3). Catalysed by long-chain-fatty-acid---CoA ligase: Sthe_3006.

Other genes on the map
* Sthe_0378: acyl carrier protein [K02078]

Compounds on the reference map, across all species
Acetyl-CoA; Malonyl-CoA; Palmitoyl-CoA; Acyl-[acyl-carrier protein]; Acyl-carrier protein; Hexadecanoic acid; Malonate; Long-chain fatty acid; 3-Oxoacyl-[acyl-carrier protein]; trans-2,3-Dehydroacyl-[acyl-carrier protein]; (9Z)-Octadecenoic acid; Oleoyl-[acyl-carrier protein]; Malonyl-[acyl-carrier protein]; (3R)-3-Hydroxyacyl-[acyl-carrier protein]; Octadecanoic acid; Decanoic acid; Dodecanoic acid; Long-chain acyl-CoA; Acetyl-[acyl-carrier protein]; Octadecanoyl-[acyl-carrier protein]; cis-Dec-3-enoyl-[acp]; But-2-enoyl-[acyl-carrier protein]; (3R)-3-Hydroxybutanoyl-[acyl-carrier protein]; (3R)-3-Hydroxydecanoyl-[acyl-carrier protein]; (3R)-3-Hydroxyoctanoyl-[acyl-carrier protein]; (3R)-3-Hydroxypalmitoyl-[acyl-carrier protein]; (3R)-3-Hydroxytetradecanoyl-[acyl-carrier protein]; Dodecanoyl-[acyl-carrier protein]; Acetoacetyl-[acp]; Butyryl-[acp]; 3-Oxohexanoyl-[acp]; (3R)-3-Hydroxyhexanoyl-[acyl-carrier protein]; trans-Hex-2-enoyl-[acp]; Hexanoyl-[acp]; 3-Oxooctanoyl-[acp]; trans-Oct-2-enoyl-[acp]; Octanoyl-[acp]; 3-Oxodecanoyl-[acp]; trans-Dec-2-enoyl-[acp]; Decanoyl-[acp]; 3-Oxododecanoyl-[acp]; (3R)-3-Hydroxydodecanoyl-[acyl-carrier protein]; trans-Dodec-2-enoyl-[acp]; 3-Oxotetradecanoyl-[acp]; trans-Tetradec-2-enoyl-[acp]; Tetradecanoyl-[acp]; 3-Oxohexadecanoyl-[acp]; trans-Hexadec-2-enoyl-[acp]; Hexadecanoyl-[acp]; Octanoic acid; Tetradecanoic acid; (9Z)-Hexadecenoic acid; 3-Oxostearoyl-[acp]; (3R)-3-Hydroxyoctadecanoyl-[acyl-carrier protein]; (2E)-Octadecenoyl-[acp]; Hexadecenoyl-[acyl-carrier protein]; Long-chain acyl-[acyl-carrier protein]; n-7 Unsaturated acyl-[acyl-carrier protein]

Modules complete in this genome
* beta-Oxidation, acyl-CoA synthesis (M00086)
* Fatty acid biosynthesis, initiation (M00082)
* Fatty acid biosynthesis, elongation (M00083)

Related pathways
* Citrate cycle (TCA cycle); Fatty acid degradation; Mycolic acid biosynthesis; beta-Alanine metabolism; Glycerolipid metabolism; Glycerophospholipid metabolism; Pyruvate metabolism; Lipoic acid metabolism
